Organism: Bifidobacterium avesanii. Proteins placed by automatic annotation (unreviewed entries).

Sub-pathway: AMP from IMP
Step 1 of 2: adenylosuccinate synthase (EC 6.3.4.4). Genes: purA (GFD22_07010, A0A7K3THZ1)
  IMP + L-aspartate + GTP = N(6)-(1,2-dicarboxyethyl)-AMP + GDP + phosphate + 2 H(+) [RHEA:15753]

Pathway: AMP biosynthesis via de novo pathway (purine metabolism) in Bifidobacterium avesanii.
